One subsystem of AGORA2 Eubacterium ventriosum ATCC 27560, a genome-scale metabolic model of Eubacterium ventriosum ATCC 27560, version 2.01: 15 reactions and 17 genes.

reaction | equation | compartment | EC | gene rule | PMID
alcohol dehydrogenase (butanol) | butanol + NAD+ <-> Butanal + H+ + NADH | cytosol | 1.1.1.- | 411463.4.peg.816 | -
D-Lactate dehydrogenase irreversible | 2 Ferricytochrome c + D-lactate -> 2 Ferrocytochrome C + 2 H+ + Pyruvate | cytosol | 1.1.2.4, 1.1.2.5 | 411463.4.peg.112 | -
D-Lactate Dehydrogenase | D-lactate + NAD+ <-> H+ + NADH + Pyruvate | cytosol | 1.1.1.28 | 411463.4.peg.112 | -
pyruvate formate lyase | CoA + Pyruvate -> Acetyl-CoA + Formate | cytosol | 2.3.1.54 | 411463.4.peg.2106 and 411463.4.peg.2107 and 411463.4.peg.2108 | -
Acetyl-CoA:carbon-dioxide ligase (ADP-forming) | Acetyl-CoA + Carboxybiotin-carboxyl-carrier protein -> Holocarboxylase (biotin covalent bound to Lys residue of apoC) + Malonyl-CoA | cytosol | 6.4.1.2 | 411463.4.peg.1875 or (411463.4.peg.1875 and 411463.4.peg.886) | -
Pyruvate-flavodoxin oxidoreductase (EC 1.2.7.-) | Acetyl-CoA + CO2 + Reduced ferredoxin <-> CoA + Oxidized ferredoxin + H+ + Pyruvate | cytosol | 1.2.7.1 | 411463.4.peg.2229 and 411463.4.peg.2230 and 411463.4.peg.2231 and 411463.4.peg.2232 | -
phosphotransacetylase | Acetyl-CoA + phosphate <-> Acetyl phosphate + CoA | cytosol | 2.3.1.8 | 411463.4.peg.1858 | -
acetate kinase | Acetate + ATP <-> Acetyl phosphate + ADP | cytosol | 2.7.2.1 | 411463.4.peg.1857 | -
acylphosphatase (2) | Acetyl phosphate + H2O -> Acetate + H+ + phosphate | cytosol | 3.6.1.7 | 411463.4.peg.2296 | -
D-lactate dehydrogenase | D-lactate + Ubiquinone-8 -> Pyruvate + Ubiquinol-8 | cytosol | 1.1.2.4 | 411463.4.peg.112 | -
L-Lactate dehydrogenase, irreversible | 2 Ferricytochrome c + L-lactate -> 2 Ferrocytochrome C + 2 H+ + Pyruvate | cytosol | - | 411463.4.peg.2335 | -
L-Lactate dehydrogenase (ubiquinone) | L-lactate + Ubiquinone-8 -> Pyruvate + Ubiquinol-8 | cytosol | 1.1.2.3 | 411463.4.peg.2335 | -
L-Lactate dehydrogenase (menaquinone) | L-lactate + Menaquinone 8 -> Menaquinol 8 + Pyruvate | cytosol | 1.1.2.3 | 411463.4.peg.2335 | -
Malic Enzyme (NADP) | L-malate + NADP+ -> CO2 + NADPH + Pyruvate | cytosol | 1.1.1.40 | 411463.4.peg.1379 | -
Methylglyoxal Synthase | Dihydroxyacetone phosphate -> methylglyoxal + phosphate | cytosol | 4.2.3.3 | 411463.4.peg.1795 | -

Genes: 411463.4.peg.1875, 411463.4.peg.886, 411463.4.peg.1857, 411463.4.peg.2296, 411463.4.peg.816, 411463.4.peg.112, 411463.4.peg.2335, 411463.4.peg.1379, 411463.4.peg.1795, 411463.4.peg.2106, 411463.4.peg.2107, 411463.4.peg.2108, 411463.4.peg.2229, 411463.4.peg.2230, 411463.4.peg.2231, 411463.4.peg.2232, 411463.4.peg.1858

Subsystem: Pyruvate metabolism